L-leucine biosynthesis in Blautia wexlerae

Class: Amino-acid biosynthesis. Proteins placed by automatic annotation (unreviewed entries).

Sub-pathway: L-leucine from 3-methyl-2-oxobutanoate
Step 1 of 4: 2-isopropylmalate synthase (EC 2.3.3.13). Genes: leuA (BWLFYP14_02679, A0A173X5Y1)
  3-methyl-2-oxobutanoate + acetyl-CoA + H2O = (2S)-2-isopropylmalate + CoA + H(+) [RHEA:21524]
Step 2 of 4: 3-isopropylmalate dehydratase (EC 4.2.1.33). Genes: DmdB_1 (BWLFYP14_02803, A0A174D1P1), hacA (BWLFYP14_02802, A0A174NJX3), dmdA_1 (BWLFYP14_02804, A0A174NLU1), DmdB_2 (BWLFYP14_02805, A0A174NMD9)
  (2R,3S)-3-isopropylmalate = (2S)-2-isopropylmalate [RHEA:32287]
Step 3 of 4: 3-isopropylmalate dehydrogenase (EC 1.1.1.85). Genes: leuB_2 (BWLFYP14_02242, A0A174G860)
  (2R,3S)-3-isopropylmalate + NAD(+) = 4-methyl-2-oxopentanoate + CO2 + NADH [RHEA:32271]
Step 4 of 4: branched-chain-amino-acid transaminase (EC 2.6.1.42). Genes: ilvE (BWLFYP14_01663, A0A174ANR2)
  L-isoleucine + 2-oxoglutarate = (S)-3-methyl-2-oxopentanoate + L-glutamate [RHEA:24801]
  L-valine + 2-oxoglutarate = 3-methyl-2-oxobutanoate + L-glutamate [RHEA:24813]
  L-leucine + 2-oxoglutarate = 4-methyl-2-oxopentanoate + L-glutamate [RHEA:18321]
